Heparin biosynthesis in Litomosoides sigmodontis

Class: Glycan metabolism. Proteins placed by automatic annotation (unreviewed entries).

Member: heparosan-N-sulfate-glucuronate 5-epimerase (EC 5.1.3.17). Genes: NLS_LOCUS7158 (A0A3P6V5Q2)
  [heparosan-N-sulfate](n) = [heparan-N-sulfate](n) [RHEA:20197]
Other members. Genes: NLS_LOCUS8153 (A0A3P6U7U1)
